Glycerol degradation via glycerol kinase pathway in Niallia taxi

Class: Polyol metabolism. Proteins placed by automatic annotation (unreviewed entries).

Sub-pathway: sn-glycerol 3-phosphate from glycerol
Step 1 of 1: glycerol kinase (EC 2.7.1.30). Genes: glpK (EM808_08580, A0A3S2UY46)
  glycerol + ATP = sn-glycerol 3-phosphate + ADP + H(+) [RHEA:21644]

Sub-pathway: glycerone phosphate from sn-glycerol 3-phosphate (anaerobic route)
Step 1 of 1: glycerol-3-phosphate dehydrogenase (EC 1.1.5.3). Genes: EM808_08585 (A0A437KF38)
  a quinone + sn-glycerol 3-phosphate = dihydroxyacetone phosphate + a quinol [RHEA:18977]
